One subsystem of 16bestgem Scytosiphon promiscuus MALE, a genome-scale metabolic model of Scytosiphon promiscuus: 9 reactions and 25 genes.

1. 5-Formyltetrahydrofolate cyclo-ligase (ADP-forming)
   a (6S)-5-formyltetrahydrofolate + ATP => a 5,10-methenyltetrahydrofolate + ADP + phosphate  (cytosol)
   Genes: (S_promiscuus_M_contig2_5399_1) or (S_promiscuus_M_contig13_2391_1)

2. 5,10-Methenyltetrahydrofolate 5-hydrolase(decyclizing)
   a 5,10-methenyltetrahydrofolate + H2O <=> an N10-formyltetrahydrofolate + H+  (cytosol)
   Genes: (S_promiscuus_M_contig38_11764_1) or (S_promiscuus_M_contig4_12437_1) or (S_promiscuus_M_contig11_1699_1) or (S_promiscuus_M_contig5_14836_1)

3. 5,10-methylenetetrahydrofolate:NADP+ oxidoreductase
   a 5,10-methylenetetrahydrofolate + NADP+ <=> a 5,10-methenyltetrahydrofolate + NADPH  (cytosol)
   Genes: (S_promiscuus_M_contig4_12437_1) or (S_promiscuus_M_contig38_11764_1) or (S_promiscuus_M_contig26_7663_1) or (S_promiscuus_M_contig11_1699_1) or (S_promiscuus_M_contig5_14836_1)

4. 5-Methyltetrahydrofolate:L-homocysteine S-methyltransferase
   a 5-methyltetrahydrofolate + L-homocysteine => L-methionine + a tetrahydrofolate  (cytosol)
   Genes: (S_promiscuus_M_contig3_9488_1) or (S_promiscuus_M_contig7_17048_1)

5. Formate:tetrahydrofolate ligase (ADP-forming)
   a tetrahydrofolate + ATP + formate => an N10-formyltetrahydrofolate + ADP + phosphate  (cytosol)
   Genes: (S_promiscuus_M_contig4_12437_1) or (S_promiscuus_M_contig38_11764_1) or (S_promiscuus_M_contig11_1699_1) or (S_promiscuus_M_contig5_14836_1)

6. glycine synthase
   glycine + a tetrahydrofolate + NAD+ <=> a 5,10-methylenetetrahydrofolate + ammonium + CO2 + NADH  (cytosol)
   Genes: (S_promiscuus_M_contig24_7006_1) or (S_promiscuus_M_contig40_12842_1) or (S_promiscuus_M_contig24_7005_1) or (S_promiscuus_M_contig44_13467_1)

7. 5,10-Methylenetetrahydrofolate:glycine hydroxymethyltransferase
   L-serine + a tetrahydrofolate <=> glycine + a 5,10-methylenetetrahydrofolate + H2O  (cytosol)
   Genes: (S_promiscuus_M_contig26_7518_1) or (S_promiscuus_M_contig4_12248_1) or (S_promiscuus_M_contig56_15695_1)

8. 5,10-Methylenetetrahydrofolate:dUMP C-methyltransferase
   a 5,10-methylenetetrahydrofolate + dUMP => dTMP + a 7,8-dihydrofolate  (cytosol)
   Genes: (S_promiscuus_M_contig5_14627_1) or (S_promiscuus_M_contig31_10100_1) or (S_promiscuus_M_contig42_13105_1) or (S_promiscuus_M_contig37_11423_1) or (S_promiscuus_M_contig13_2392_1) or (S_promiscuus_M_contig15_3308_1)

9. 5,6,7,8-Tetrahydrofolate:NADP+ oxidoreductase
   a 7,8-dihydrofolate + NADPH + H+ => a tetrahydrofolate + NADP+  (cytosol)
   Genes: (S_promiscuus_M_contig13_2392_1) or (S_promiscuus_M_contig5_14627_1) or (S_promiscuus_M_contig15_3207_1) or (S_promiscuus_M_contig41_13047_1) or (S_promiscuus_M_contig40_12872_1)

Subsystem: folate transformations II